EMBL GEMs Sphingobium phenoxybenzoativorans SC 3: Cysteine Metabolism
Organism: Sphingobium phenoxybenzoativorans SC 3
13 reactions and 23 genes.
The model file names no subsystems; reactions are grouped by the subsystem or pathway that their identifiers have in BiGG, VMH, KEGG or MetaCyc, so a group may be only a fragment of its pathway.

1. Alanyl aminopeptidase (cys-gly), EC 3.4.13.18
   Cys-Gly + H2O => L-Cysteine + Glycine  (cytosol)
   Genes: WP_070150924.1 or WP_070155168.1 or WP_070156617.1 or WP_070156854.1 or WP_070157971.1

2. Cysteine synthase  Thiosulfate, EC 2.5.1.47, 2.5.1.49, 4.2.99.8
   O-Acetyl-L-serine + Reduced thioredoxin + Thiosulfate <=> Acetate + L-Cysteine + H+ + Sulfite + Oxidized thioredoxin  (cytosol)
   Genes: WP_070156605.1

3. Cysteine Desulfhydrase, EC 4.4.1.8
   L-Cysteine + H2O => Hydrogen sulfide + Ammonium + Pyruvate  (cytosol)
   Genes: WP_070154198.1 or WP_070155155.1 or WP_070156753.1

4. Cysteine synthase, EC 2.5.1.65
   O-Acetyl-L-serine + Hydrogen sulfide => Acetate + L-Cysteine + H+  (cytosol)
   Genes: WP_070155314.1 or WP_070156605.1

5. Cysteine desulfurase
   L-Cysteine => L-Alanine + Sulfur  (cytosol)
   Genes: WP_070156617.1

6. Cysteine synthase, EC 2.5.1.47, 2.5.1.65
   O-Acetyl-L-serine + Hydrogen sulfide => Acetate + L-Cysteine  (cytosol)
   Genes: WP_070156605.1

7. Sulfate adenyltransferase, EC 2.7.7.4
   ATP + GTP + H2O + Sulfate => Adenosine 5'-phosphosulfate + GDP + Phosphate + Diphosphate  (cytosol)
   Genes: WP_070156847.1 or (WP_070155107.1 and WP_070156014.1)

8. Adenylyl-sulfate kinase, EC 2.7.1.25
   Adenosine 5'-phosphosulfate + ATP => ADP + H+ + 3'-Phosphoadenylyl sulfate  (cytosol)
   Genes: WP_070155546.1

9. Phosphoadenylyl-sulfate reductase (thioredoxin), EC 1.8.4.8
   3'-Phosphoadenylyl sulfate + Reduced thioredoxin => 2 H+ + Adenosine 3',5'-bisphosphate + Sulfite + Oxidized thioredoxin  (cytosol)
   Genes: WP_070157351.1 or WP_070157750.1

10. 3',5'-bisphosphate nucleotidase, EC 3.1.3.7
   H2O + Adenosine 3',5'-bisphosphate => AMP + Phosphate  (cytosol)
   Genes: WP_070155103.1 or WP_070157500.1

11. Phosphoadenylyl-sulfate reductase (glutaredoxin), EC 1.8.4.8
   Glutaredoxin (reduced) + 3'-Phosphoadenylyl sulfate => Glutaredoxin (oxidized) + 2 H+ + Adenosine 3',5'-bisphosphate + Sulfite  (cytosol)
   Genes: WP_024350786.1 or WP_070157145.1

12. Serine O-acetyltransferase, EC 2.3.1.30
   Acetyl-CoA + L-Serine <=> O-Acetyl-L-serine + CoA  (cytosol)
   Genes: WP_070151624.1 or WP_083276902.1

13. O-acetyl-L-serine sulfhydrylase, EC 2.5.1.47
   O-Acetyl-L-serine + Thiosulfate => Acetate + S-Sulfo-L-cysteine  (cytosol)
   Genes: WP_070156390.1 or WP_070156605.1

Genes: WP_070155546.1, WP_070156605.1, WP_070150924.1, WP_070155168.1, WP_070156617.1, WP_070156854.1, WP_070157971.1, WP_070155103.1, WP_070157500.1, WP_070154198.1, WP_070155155.1, WP_070156753.1, WP_070155314.1, WP_070157351.1, WP_070157750.1, WP_024350786.1, WP_070157145.1, WP_070156847.1, WP_070155107.1, WP_070156014.1, WP_070151624.1, WP_083276902.1, WP_070156390.1